Organism: Homo sapiens
Evidence: text mining, prediction, high-throughput screens or automatic expansion of pathway diagrams; not curated as such by hand

Text-mined or predicted regulation:
- HIF1A (Hypoxia-inducible factor 1-alpha) regulates transcription of [this gene product] [HTRIdb, ReMap, DoRothEA confidence D; PMID 19828020]
- Transcription factors without a cited paper, each regulates transcription of [this gene product]: ARID3A, ARNT, ASCL1, ATF2, ATF3, ATF7, BACH1, BACH2, BCL11A, BCL6, BHLHE22, BHLHE40, CEBPB, CEBPG, CREB1, CREM, EBF1, ELF1, ERG, ESRRA, FLI1, FOSL1, FOSL2, FOXA2, FOXO1, FOXP2, GABPA, GATA6, GFI1B, GTF2B, HNF4G, IRF4, JUN, JUNB, JUND, KDM5B, KLF1, KLF9, LYL1, MAF, MAFB, MAZ, MEF2A, MEF2B, MEF2C, MEIS1, MEIS2, MYB, MYC, MYCN, MYOD1, NCOA2, NFATC1, NFE2, NFE2L2, NFKB1, NR2F1, NR2F2, NR2F6, NR3C1, NR4A1, ONECUT1, PAX5, PBX2, PBX3, PDX1, PGR, PKNOX1, POU2F1, POU2F2, POU5F1, PPARG, PROX1, RBPJ, RELA, RFX5, RUNX1, RUNX2, RUNX3, RXRA, SMAD1, SMAD3, SNAI2, SP1, STAT3, STAT5A, TBX21, TCF12, TCF3, TCF7L2, TEAD4, TERF1, TERF2, TFAP4, TP63, TP73, USF1, USF2, YY1, ZEB1, ZKSCAN1, ZNF175, ZNF207, ZNF263, ZNF384, ZNF750 [ReMap, DoRothEA confidence D]; BATF, MAFF, SPIB, TFAP2A, TWIST1 [HOCOMOCO, ReMap, DoRothEA confidence C]; CEBPA, ESR1, FOS, FOXP1, GATA3, HNF4A, MITF, STAT1, TAL1, TP53 [PAZAR, ReMap, DoRothEA confidence B]; CTCF [ENCODE-proximal, HOCOMOCO, PAZAR, ReMap, DoRothEA confidence B]; E2F1, EGR1, FOXA1, GATA2, PRDM14 [PAZAR, DoRothEA confidence D]; EP300 [ENCODE-distal]; ETS1 [ARACNe-GTEx, PAZAR, ReMap, DoRothEA confidence B]; MAFG, MAFK, MNT, NFIC, STAT5B [ARACNe-GTEx, ReMap, DoRothEA confidence C]; MAX [ENCODE-distal, ReMap, DoRothEA confidence D]; SPI1 [HOCOMOCO, JASPAR, PAZAR, ReMap, DoRothEA confidence B]; TFAP2C [HOCOMOCO, PAZAR, ReMap, DoRothEA confidence B]

Target: RAPGEF1
Identifier: Q13905
Protein name: Rap guanine nucleotide exchange factor 1